# Protein homeostasis > protein quality control > smallHsp holdase chaperone activities > class-P protein

Organism: Lactuca sativa
Source: MapMan bin assignment (PLAZA 5.0)

Genes assigned to this bin (1):
- Lsat_1_v5_gn_8_4541

Identifier: 19.1.8.11
Parent bin: Protein homeostasis > protein quality control > smallHsp holdase chaperone activities
